Path2Models BMID000000141476: Lysine biosynthesis
Organism: cyanobacterium UCYN-A
14 reactions and 22 genes.
The model assigns no subsystems; reactions are grouped by the KEGG pathway of their KEGG reaction, so a group may be only a fragment of its pathway. Arrows are two-way because the pipeline did not curate directions.

1. ATP:L-aspartate 4-phosphotransferase, EC 2.7.2.4
   ATP + L-aspartate(1-) <=> 4-phosphonato-L-aspartic acid(2-) + ADP  (intracellular)
   Genes: UCYN_09130 or MetaCyc_GI71_887_MONOMER
   KEGG R00480

2. L-Aspartate-4-semialdehyde:NADP+ oxidoreductase (phosphorylating), EC 1.2.1.11
   H(+) + 4-phosphonato-L-aspartic acid(2-) + NADPH <=> L-aspartate 4-semialdehyde + NADP(+) + phosphate  (intracellular)
   Genes: UCYN_00340 or MetaCyc_GI71_28_MONOMER
   KEGG R02291

3. L-Homoserine:NAD+ oxidoreductase, EC 1.1.1.3
   H(+) + NADH(2-) + L-aspartate 4-semialdehyde <=> L-homoserine zwitterion + NAD(+)  (intracellular)
   Genes: UCYN_03990
   KEGG R01773

4. L-homoserine:NADP+ oxidoreductase, EC 1.1.1.3
   H(+) + L-aspartate 4-semialdehyde + NADPH <=> L-homoserine zwitterion + NADP(+)  (intracellular)
   Genes: UCYN_03990 or MetaCyc_GI71_381_MONOMER
   KEGG R01775

5. 2,3,4,5-Tetrahydrodipicolinate:NADP+ oxidoreductase, EC 1.3.1.26
   H(+) + NADPH + (S)-2,3-dihydrodipicolinate <=> (S)-2,3,4,5-tetrahydrodipicolinate(2-) + NADP(+)  (intracellular)
   Genes: UCYN_12650
   KEGG R04199

6. LL-2,6-diaminoheptanedioate:2-oxoglutarate aminotransferase, EC 2.6.1.83
   H(+) + H2O + (S)-2,3,4,5-tetrahydrodipicolinate(2-) + L-glutamate <=> 2-oxoglutarate + (2S,6S)-2,6-diaminopimelic acid dizwitterion  (intracellular)
   Genes: UCYN_09940 or MetaCyc_GI71_962_MONOMER
   KEGG R07613

7. LL-2,6-Diaminoheptanedioate 2-epimerase, EC 5.1.1.7
   (2S,6S)-2,6-diaminopimelic acid dizwitterion <=> meso-2,6-diaminopimelic acid dizwitterion  (intracellular)
   Genes: UCYN_04980 or MetaCyc_GI71_478_MONOMER
   KEGG R02735

8. meso-2,6-diaminoheptanedioate carboxy-lyase (L-lysine-forming), EC 4.1.1.20
   H(+) + meso-2,6-diaminopimelic acid dizwitterion <=> CO(2) + L-lysinium(1+)  (intracellular)
   Genes: UCYN_03160 or MetaCyc_GI71_301_MONOMER
   KEGG R00451

9. UDP-N-acetylmuramoyl-L-alanyl-D-glutamate:(L)-meso-2,6-diaminoheptanedioate gamma-ligase (ADP-forming), EC 6.3.2.13
   H(+) + UDP-N-acetylmuramoyl-L-alanyl-D-gamma-glutamyl-meso-2,6-diaminoheptanedioate(4-) + ADP + phosphate <=> ATP + meso-2,6-diaminopimelic acid dizwitterion + UDP-N-acetylmuramoyl-L-alanyl-D-glutamate(4-)  (intracellular)
   Genes: UCYN_07780 or MetaCyc_GI71_24_MONOMER or MetaCyc_GI71_755_MONOMER
   KEGG R02788

10. acetyl-CoA:2-oxoglutarate C-acetyltransferase (thioester-hydrolysing, carboxymethyl forming), EC 2.3.3.14, 4.1.3.21
   H2O + 2-oxoglutarate + acetyl-CoA(4-) <=> H(+) + (2R)-homocitrate + CoA  (intracellular)
   Genes: UCYN_06080 or MetaCyc_GI71_588_MONOMER
   KEGG R00271

11. 2,3,4,5-Tetrahydrodipicolinate:NAD+ oxidoreductase, EC 1.3.1.26
   H(+) + NADH(2-) + (S)-2,3-dihydrodipicolinate <=> (S)-2,3,4,5-tetrahydrodipicolinate(2-) + NAD(+)  (intracellular)
   Genes: UCYN_12650
   KEGG R04198

12. R04336, EC 3.5.99.-
   H(+) + H2O + (S)-2,3,4,5-tetrahydrodipicolinate(2-) <=> (S)-2-amino-6-oxopimelate  (intracellular)
   KEGG R04336

13. L-aspartate-4-semialdehyde hydro-lyase [adding pyruvate and cyclizing; (2S,4S)-4-hydroxy-2,3,4,5-tetrahydrodipicolinate-forming], EC 4.3.3.-, 4.3.3.7
   pyruvate + L-aspartate 4-semialdehyde <=> H(+) + H2O + (4S)-4-hydroxy-2,3,4,5-tetrahydro-(2S)-dipicolinate  (intracellular)
   Genes: UCYN_00330 or MetaCyc_GI71_27_MONOMER
   KEGG R10147

14. UDP-N-acetylmuramoyl-L-alanyl-D-glutamyl-meso-2,6-diaminoheptanedioate:D-alanyl-D-alanine ligase(ADP-forming), EC 6.3.2.10, 6.3.2.15
   H(+) + UDP-N-acetylmuramoyl-L-alanyl-D-glutamyl-6-carboxy-L-lysyl-D-alanyl-D-alanine + ADP + phosphate <=> UDP-N-acetylmuramoyl-L-alanyl-D-gamma-glutamyl-meso-2,6-diaminoheptanedioate(4-) + ATP + D-alanyl-D-alanine  (intracellular)
   Genes: UCYN_07770 or MetaCyc_GI71_754_MONOMER
   KEGG R04617